Chorismate biosynthesis in Alysiella crassa

Class: Metabolic intermediate biosynthesis. Proteins placed by automatic annotation (unreviewed entries).

Sub-pathway: chorismate from D-erythrose 4-phosphate and phosphoenolpyruvate
Step 1 of 7: 3-deoxy-7-phosphoheptulonate synthase (EC 2.5.1.54). Genes: aroG (NCTC10283_00524, A0A376BMI4)
  D-erythrose 4-phosphate + phosphoenolpyruvate + H2O = 7-phospho-2-dehydro-3-deoxy-D-arabino-heptonate + phosphate [RHEA:14717]
Step 2 of 7: 3-dehydroquinate synthase (EC 4.2.3.4). Genes: aroB (NCTC10283_02701, A0A376BW10)
  7-phospho-2-dehydro-3-deoxy-D-arabino-heptonate = 3-dehydroquinate + phosphate [RHEA:21968]
Step 3 of 7: 3-dehydroquinate dehydratase (EC 4.2.1.10). Genes: aroQ (NCTC10283_02257, A0A376BUQ9)
  3-dehydroquinate = 3-dehydroshikimate + H2O [RHEA:21096]
Step 4 of 7: shikimate dehydrogenase (NADP(+)) (EC 1.1.1.25). Genes: aroE (NCTC10283_01045, A0A376BNY8)
  shikimate + NADP(+) = 3-dehydroshikimate + NADPH + H(+) [RHEA:17737]
Step 5 of 7: shikimate kinase (EC 2.7.1.71). Genes: aroK (NCTC10283_02702, A0A376BVX4)
  shikimate + ATP = 3-phosphoshikimate + ADP + H(+) [RHEA:13121]
Step 6 of 7: 3-phosphoshikimate 1-carboxyvinyltransferase (EC 2.5.1.19). Genes: aroA (NCTC10283_02491, A0A376BVB4)
  3-phosphoshikimate + phosphoenolpyruvate = 5-O-(1-carboxyvinyl)-3-phosphoshikimate + phosphate [RHEA:21256]
Step 7 of 7: chorismate synthase (EC 4.2.3.5). Genes: aroC (NCTC10283_02557, A0A376BW16)
  5-O-(1-carboxyvinyl)-3-phosphoshikimate = chorismate + phosphate [RHEA:21020]
